L-lysine degradation via saccharopine pathway in Mangrovibacterium marinum

Class: Amino-acid degradation. Proteins placed by automatic annotation (unreviewed entries).

Sub-pathway: glutaryl-CoA from L-lysine
Step 6 of 6: dihydrolipoyllysine-residue succinyltransferase (EC 2.3.1.61). Genes: C8N47_105195 (A0A2T5C3M5)
  N(6)-[(R)-dihydrolipoyl]-L-lysyl-[protein] + succinyl-CoA = N(6)-[(R)-S(8)-succinyldihydrolipoyl]-L-lysyl-[protein] + CoA [RHEA:15213]
